MapMan bin: Cell cycle organisation > organellar DNA replication > genome stability maintenance > RecA-activity modulator (RecX)
Species: Digitaria exilis
Database: MapMan bin assignment (PLAZA 5.0)
Identifier: 13.5.8.3
Parent bin: Cell cycle organisation > organellar DNA replication > genome stability maintenance

Genes assigned to this bin (1):
- Dexi7B01G0023010
